One subsystem of Minicystis-rosea (paromita98/RECONSTRUCTION-OF-GENOME-SCALE-METABOLIC-MODEL), a genome-scale metabolic model of Minicystis rosea: 7 reactions.

1. flavanone lyase (decyclizing), EC 5.5.1.6
   Isosalipurpol -> Naringenin  (cytosol)

2. Flavanone lyase (decyclizing), EC 5.5.1.6
   2'-Hydroxychalcone -> Flavanone  (cytosol)

3. flavanone lyase (decyclizing), EC 5.5.1.6
   Isoliquiritigenin -> Liquiritigenin  (cytosol)

4. flavanone lyase (decyclizing), EC 5.5.1.6
   Pinocembrin chalcone -> Pinocembrin  (cytosol)

5. flavanone lyase (decyclizing), EC 5.5.1.6
   Butein -> Butin  (cytosol)

6. Flavanone lyase (decyclizing), EC 5.5.1.6
   2'-Hydroxychalcone -> (2S)-Flavanone  (cytosol)

7. Taxofolin isomerase, EC 5.5.1.6
   Taxifolin <-> Alphitonin-c0  (cytosol)

Subsystem: QUERCETIN-ANAERO-DEG